Carbohydrate-active enzymes of one genome, by CAZy family (locus or protein name [GenBank protein]).
Glycoside Hydrolases (GH) in 41 proteins; GlycosylTransferases (GT) in 26 proteins; Polysaccharide Lyases (PL) in 1 proteins; Carbohydrate Esterases (CE) in 3 proteins; Carbohydrate-Binding Modules (CBM) in 6 proteins

GH1
  J0J33_06580 [QSR03440.1]
  J0J33_07875 [QSR03675.1]
  J0J33_06745 [QSR03471.1]
  J0J33_07270 [QSR03570.1]
  J0J33_05205 (AscB) [QSR03182.1]
  J0J33_03805 [QSR04748.1]
  J0J33_00720 [QSR04205.1]
  J0J33_04850 (AscB) [QSR04937.1]
  J0J33_03810 [QSR04749.1]
  J0J33_00715 [QSR04204.1]
GH3
  J0J33_07890 [QSR03678.1]
GH13
  J0J33_05415 [QSR03219.1]
  J0J33_09015 [QSR03879.1]
  J0J33_04985 [QSR05042.1]
  J0J33_08605 (TreC) [QSR03802.1]
GH18
  J0J33_07265 [QSR03569.1]
GH20
  J0J33_10015 [QSR04053.1]
GH23
  J0J33_10155 [QSR04080.1]
GH25
  J0J33_06040 [QSR05051.1]
GH25+CBM50+CBM50
  J0J33_08290 [QSR03743.1]
  J0J33_04465 [QSR05039.1]
GH32
  J0J33_04210 [QSR04823.1]
GH35
  J0J33_09660 [QSR03991.1]
GH38
  J0J33_07255 [QSR03567.1]
  J0J33_05400 [QSR03216.1]
  J0J33_06570 [QSR03438.1]
GH43+CBM91
  J0J33_05850 [QSR03299.1]
GH65
  J0J33_04990 [QSR04964.1]
  J0J33_10435 [QSR05102.1]
GH73
  J0J33_06050 [QSR05052.1]
  J0J33_00705 [QSR04202.1]
GH73+CBM50+CBM50
  J0J33_04005 [QSR04785.1]
GH88
  J0J33_09665 [QSR03992.1]
GH123
  J0J33_07865 [QSR03673.1]
GH125
  J0J33_07260 [QSR03568.1]
GH154
  J0J33_09625 [QSR03985.1]
GH170
  J0J33_05285 [QSR03197.1]
  J0J33_06975 [QSR03515.1]
  J0J33_07130 [QSR03542.1]
GT2
  J0J33_07055 [QSR03529.1]
  J0J33_06325 [QSR03391.1]
  J0J33_03005 [QSR04599.1]
  J0J33_04475 [QSR04867.1]
  J0J33_03000 [QSR04598.1]
  J0J33_02930 [QSR05025.1]
  J0J33_01500 [QSR04347.1]
  J0J33_01950 [QSR04420.1]
  J0J33_02965 [QSR04591.1]
  J0J33_05090 [QSR04982.1]
GT2+GT4
  J0J33_02945 [QSR04587.1]
GT4
  J0J33_02980 [QSR04594.1]
  J0J33_02995 [QSR04597.1]
  J0J33_01635 [QSR04363.1]
  J0J33_02955 [QSR04589.1]
  J0J33_01640 [QSR04364.1]
  J0J33_02925 [QSR04584.1]
GT28
  J0J33_04655 (MurG) [QSR04900.1]
GT51
  J0J33_03640 [QSR04716.1]
  J0J33_03840 [QSR04753.1]
  J0J33_04015 [QSR04787.1]
  J0J33_03075 [QSR04610.1]
GT119
  J0J33_04155 [QSR04813.1]
  J0J33_05670 [QSR03265.1]
GTnc
  J0J33_02960 [QSR04590.1]
PL8
  J0J33_09670 [QSR03993.1]
CE4
  J0J33_10035 [QSR04057.1]
CE9
  J0J33_05840 (NagA) [QSR03297.1]
  J0J33_09880 (NagA) [QSR04028.1]
CBM34+GH13
  J0J33_04980 [QSR04963.1]
CBM48+GH13
  J0J33_01660 [QSR04368.1]

Name of this entry: Lactococcus sp. LG1267.